# Fatty acid biosynthesis - Brucella pseudintermedia
KEGG pathway bpsn00061
Organism: Brucella pseudintermedia (Prokaryotes > Bacteria > Alphaproteobacteria > Brucella)
Projected from a reference pathway through KEGG orthologs, so not all of it need apply to this organism.
Class: Metabolism > Lipid metabolism

## Fatty acid biosynthesis, elongation (module M00083, complete in this genome)
(1) Acetyl-[acyl-carrier protein] + Malonyl-[acyl-carrier protein] => Acetoacetyl-[acp]. Acetyl-[acyl-carrier protein] + Malonyl-[acyl-carrier protein] <=> Acetoacetyl-[acp] + CO2 + Acyl-carrier protein (R04355, EC 2.3.1.179, 2.3.1.41). Catalysed by 3-oxoacyl-[acyl-carrier-protein] synthase I: fabB (NIK97_09250); 3-oxoacyl-[acyl-carrier-protein] synthase II: NIK97_01990, NIK97_01995, fabF (NIK97_11785).
(2) Acetoacetyl-[acp] <=> (3R)-3-Hydroxybutanoyl-[acyl-carrier protein]. (3R)-3-Hydroxybutanoyl-[acyl-carrier protein] + NADP+ <=> Acetoacetyl-[acp] + NADPH + H+ (R04533, EC 1.1.1.100). Catalysed by 3-oxoacyl-[acyl-carrier protein] reductase: NIK97_02495, NIK97_03180, NIK97_06620, NIK97_08605, fabG (NIK97_11775), NIK97_19310.
(3) (3R)-3-Hydroxybutanoyl-[acyl-carrier protein] <=> But-2-enoyl-[acyl-carrier protein]. (3R)-3-Hydroxybutanoyl-[acyl-carrier protein] <=> But-2-enoyl-[acyl-carrier protein] + H2O (R04428, EC 4.2.1.59). Catalysed by 3-hydroxyacyl-[acyl-carrier protein] dehydratase / trans-2-decenoyl-[acyl-carrier protein] isomerase: fabA (NIK97_09255); 3-hydroxyacyl-[acyl-carrier-protein] dehydratase: fabZ (NIK97_03505).
(4) But-2-enoyl-[acyl-carrier protein] <=> Butyryl-[acp]. Butyryl-[acp] + NAD+ <=> But-2-enoyl-[acyl-carrier protein] + NADH + H+ (R04429, EC 1.3.1.9). Catalysed by enoyl-[acyl-carrier protein] reductase I: fabI (NIK97_09245), fabI (NIK97_11605). Alternatively: Butyryl-[acp] + NADP+ <=> But-2-enoyl-[acyl-carrier protein] + NADPH + H+ (R04430, EC 1.3.1.10). Catalysed by enoyl-[acyl-carrier protein] reductase I: fabI.
(5) Butyryl-[acp] + Malonyl-[acyl-carrier protein] => 3-Oxohexanoyl-[acp]. Butyryl-[acp] + Malonyl-[acyl-carrier protein] <=> 3-Oxohexanoyl-[acp] + CO2 + Acyl-carrier protein (R04952, EC 2.3.1.179, 2.3.1.41). Catalysed by 3-oxoacyl-[acyl-carrier-protein] synthase I: fabB; 3-oxoacyl-[acyl-carrier-protein] synthase II: NIK97_01990, NIK97_01995, fabF.
(6) 3-Oxohexanoyl-[acp] <=> (3R)-3-Hydroxyhexanoyl-[acyl-carrier protein]. (3R)-3-Hydroxyhexanoyl-[acyl-carrier protein] + NADP+ <=> 3-Oxohexanoyl-[acp] + NADPH + H+ (R04953, EC 1.1.1.100). Catalysed by 3-oxoacyl-[acyl-carrier protein] reductase: NIK97_02495, NIK97_03180, NIK97_06620, NIK97_08605, fabG, NIK97_19310.
(7) (3R)-3-Hydroxyhexanoyl-[acyl-carrier protein] <=> trans-Hex-2-enoyl-[acp]. (3R)-3-Hydroxyhexanoyl-[acyl-carrier protein] <=> trans-Hex-2-enoyl-[acp] + H2O (R04954, EC 4.2.1.59). Catalysed by 3-hydroxyacyl-[acyl-carrier protein] dehydratase / trans-2-decenoyl-[acyl-carrier protein] isomerase: fabA; 3-hydroxyacyl-[acyl-carrier-protein] dehydratase: fabZ.
(8) trans-Hex-2-enoyl-[acp] <=> Hexanoyl-[acp]. Hexanoyl-[acp] + NAD+ <=> trans-Hex-2-enoyl-[acp] + NADH + H+ (R04955, EC 1.3.1.9). Catalysed by enoyl-[acyl-carrier protein] reductase I: fabI. Alternatively: Hexanoyl-[acp] + NADP+ <=> trans-Hex-2-enoyl-[acp] + NADPH + H+ (R04956, EC 1.3.1.10). Catalysed by enoyl-[acyl-carrier protein] reductase I: fabI.
(9) Hexanoyl-[acp] + Malonyl-[acyl-carrier protein] => 3-Oxooctanoyl-[acp]. Hexanoyl-[acp] + Malonyl-[acyl-carrier protein] <=> 3-Oxooctanoyl-[acp] + CO2 + Acyl-carrier protein (R04957, EC 2.3.1.179, 2.3.1.41). Catalysed by 3-oxoacyl-[acyl-carrier-protein] synthase I: fabB; 3-oxoacyl-[acyl-carrier-protein] synthase II: NIK97_01990, NIK97_01995, fabF.
(10) 3-Oxooctanoyl-[acp] <=> (3R)-3-Hydroxyoctanoyl-[acyl-carrier protein]. (3R)-3-Hydroxyoctanoyl-[acyl-carrier protein] + NADP+ <=> 3-Oxooctanoyl-[acp] + NADPH + H+ (R04536, EC 1.1.1.100). Catalysed by 3-oxoacyl-[acyl-carrier protein] reductase: NIK97_02495, NIK97_03180, NIK97_06620, NIK97_08605, fabG, NIK97_19310.
(11) (3R)-3-Hydroxyoctanoyl-[acyl-carrier protein] <=> trans-Oct-2-enoyl-[acp]. (3R)-3-Hydroxyoctanoyl-[acyl-carrier protein] <=> trans-Oct-2-enoyl-[acp] + H2O (R04537, EC 4.2.1.59). Catalysed by 3-hydroxyacyl-[acyl-carrier protein] dehydratase / trans-2-decenoyl-[acyl-carrier protein] isomerase: fabA; 3-hydroxyacyl-[acyl-carrier-protein] dehydratase: fabZ.
(12) trans-Oct-2-enoyl-[acp] <=> Octanoyl-[acp]. Octanoyl-[acp] + NAD+ <=> trans-Oct-2-enoyl-[acp] + NADH + H+ (R04958, EC 1.3.1.9). Catalysed by enoyl-[acyl-carrier protein] reductase I: fabI. Alternatively: Octanoyl-[acp] + NADP+ <=> trans-Oct-2-enoyl-[acp] + NADPH + H+ (R04959, EC 1.3.1.10). Catalysed by enoyl-[acyl-carrier protein] reductase I: fabI.
(13) Octanoyl-[acp] + Malonyl-[acyl-carrier protein] => 3-Oxodecanoyl-[acp]. Octanoyl-[acp] + Malonyl-[acyl-carrier protein] <=> 3-Oxodecanoyl-[acp] + CO2 + Acyl-carrier protein (R04960, EC 2.3.1.179, 2.3.1.41). Catalysed by 3-oxoacyl-[acyl-carrier-protein] synthase I: fabB; 3-oxoacyl-[acyl-carrier-protein] synthase II: NIK97_01990, NIK97_01995, fabF.
(14) 3-Oxodecanoyl-[acp] <=> (3R)-3-Hydroxydecanoyl-[acyl-carrier protein]. (3R)-3-Hydroxydecanoyl-[acyl-carrier protein] + NADP+ <=> 3-Oxodecanoyl-[acp] + NADPH (R04534, EC 1.1.1.100). Catalysed by 3-oxoacyl-[acyl-carrier protein] reductase: NIK97_02495, NIK97_03180, NIK97_06620, NIK97_08605, fabG, NIK97_19310.
(15) (3R)-3-Hydroxydecanoyl-[acyl-carrier protein] <=> trans-Dec-2-enoyl-[acp]. (3R)-3-Hydroxydecanoyl-[acyl-carrier protein] <=> trans-Dec-2-enoyl-[acp] + H2O (R04535, EC 4.2.1.59). Catalysed by 3-hydroxyacyl-[acyl-carrier protein] dehydratase / trans-2-decenoyl-[acyl-carrier protein] isomerase: fabA; 3-hydroxyacyl-[acyl-carrier-protein] dehydratase: fabZ.
(16) trans-Dec-2-enoyl-[acp] <=> Decanoyl-[acp]. Decanoyl-[acp] + NAD+ <=> trans-Dec-2-enoyl-[acp] + NADH + H+ (R04961, EC 1.3.1.9). Catalysed by enoyl-[acyl-carrier protein] reductase I: fabI. Alternatively: Decanoyl-[acp] + NADP+ <=> trans-Dec-2-enoyl-[acp] + NADPH + H+ (R04962, EC 1.3.1.10). Catalysed by enoyl-[acyl-carrier protein] reductase I: fabI.
(17) Decanoyl-[acp] + Malonyl-[acyl-carrier protein] => 3-Oxododecanoyl-[acp]. Decanoyl-[acp] + Malonyl-[acyl-carrier protein] <=> 3-Oxododecanoyl-[acp] + CO2 + Acyl-carrier protein (R04963, EC 2.3.1.179, 2.3.1.41). Catalysed by 3-oxoacyl-[acyl-carrier-protein] synthase I: fabB; 3-oxoacyl-[acyl-carrier-protein] synthase II: NIK97_01990, NIK97_01995, fabF.
(18) 3-Oxododecanoyl-[acp] <=> (3R)-3-Hydroxydodecanoyl-[acyl-carrier protein]. (3R)-3-Hydroxydodecanoyl-[acyl-carrier protein] + NADP+ <=> 3-Oxododecanoyl-[acp] + NADPH + H+ (R04964, EC 1.1.1.100). Catalysed by 3-oxoacyl-[acyl-carrier protein] reductase: NIK97_02495, NIK97_03180, NIK97_06620, NIK97_08605, fabG, NIK97_19310.
(19) (3R)-3-Hydroxydodecanoyl-[acyl-carrier protein] <=> trans-Dodec-2-enoyl-[acp]. (3R)-3-Hydroxydodecanoyl-[acyl-carrier protein] <=> trans-Dodec-2-enoyl-[acp] + H2O (R04965, EC 4.2.1.59). Catalysed by 3-hydroxyacyl-[acyl-carrier protein] dehydratase / trans-2-decenoyl-[acyl-carrier protein] isomerase: fabA; 3-hydroxyacyl-[acyl-carrier-protein] dehydratase: fabZ.
(20) trans-Dodec-2-enoyl-[acp] <=> Dodecanoyl-[acyl-carrier protein]. Dodecanoyl-[acyl-carrier protein] + NAD+ <=> trans-Dodec-2-enoyl-[acp] + NADH + H+ (R04724, EC 1.3.1.9). Catalysed by enoyl-[acyl-carrier protein] reductase I: fabI. Alternatively: Dodecanoyl-[acyl-carrier protein] + NADP+ <=> trans-Dodec-2-enoyl-[acp] + NADPH + H+ (R04725, EC 1.3.1.10). Catalysed by enoyl-[acyl-carrier protein] reductase I: fabI.
(21) Dodecanoyl-[acyl-carrier protein] + Malonyl-[acyl-carrier protein] => 3-Oxotetradecanoyl-[acp]. Dodecanoyl-[acyl-carrier protein] + Malonyl-[acyl-carrier protein] <=> 3-Oxotetradecanoyl-[acp] + CO2 + Acyl-carrier protein (R04726, EC 2.3.1.179, 2.3.1.41). Catalysed by 3-oxoacyl-[acyl-carrier-protein] synthase I: fabB; 3-oxoacyl-[acyl-carrier-protein] synthase II: NIK97_01990, NIK97_01995, fabF.
(22) 3-Oxotetradecanoyl-[acp] <=> (3R)-3-Hydroxytetradecanoyl-[acyl-carrier protein]. (3R)-3-Hydroxytetradecanoyl-[acyl-carrier protein] + NADP+ <=> 3-Oxotetradecanoyl-[acp] + NADPH + H+ (R04566, EC 1.1.1.100). Catalysed by 3-oxoacyl-[acyl-carrier protein] reductase: NIK97_02495, NIK97_03180, NIK97_06620, NIK97_08605, fabG, NIK97_19310.
(23) (3R)-3-Hydroxytetradecanoyl-[acyl-carrier protein] <=> trans-Tetradec-2-enoyl-[acp]. (3R)-3-Hydroxytetradecanoyl-[acyl-carrier protein] <=> trans-Tetradec-2-enoyl-[acp] + H2O (R04568, EC 4.2.1.59). Catalysed by 3-hydroxyacyl-[acyl-carrier protein] dehydratase / trans-2-decenoyl-[acyl-carrier protein] isomerase: fabA; 3-hydroxyacyl-[acyl-carrier-protein] dehydratase: fabZ.
(24) trans-Tetradec-2-enoyl-[acp] <=> Tetradecanoyl-[acp]. Tetradecanoyl-[acp] + NAD+ <=> trans-Tetradec-2-enoyl-[acp] + NADH + H+ (R04966, EC 1.3.1.9). Catalysed by enoyl-[acyl-carrier protein] reductase I: fabI. Alternatively: Tetradecanoyl-[acp] + NADP+ <=> trans-Tetradec-2-enoyl-[acp] + NADPH + H+ (R04967, EC 1.3.1.10). Catalysed by enoyl-[acyl-carrier protein] reductase I: fabI.
(25) Tetradecanoyl-[acp] + Malonyl-[acyl-carrier protein] => 3-Oxohexadecanoyl-[acp]. Tetradecanoyl-[acp] + Malonyl-[acyl-carrier protein] <=> 3-Oxohexadecanoyl-[acp] + CO2 + Acyl-carrier protein (R04968, EC 2.3.1.179, 2.3.1.41). Catalysed by 3-oxoacyl-[acyl-carrier-protein] synthase I: fabB; 3-oxoacyl-[acyl-carrier-protein] synthase II: NIK97_01990, NIK97_01995, fabF.
(26) 3-Oxohexadecanoyl-[acp] <=> (3R)-3-Hydroxypalmitoyl-[acyl-carrier protein]. (3R)-3-Hydroxypalmitoyl-[acyl-carrier protein] + NADP+ <=> 3-Oxohexadecanoyl-[acp] + NADPH + H+ (R04543, EC 1.1.1.100). Catalysed by 3-oxoacyl-[acyl-carrier protein] reductase: NIK97_02495, NIK97_03180, NIK97_06620, NIK97_08605, fabG, NIK97_19310.
(27) (3R)-3-Hydroxypalmitoyl-[acyl-carrier protein] <=> trans-Hexadec-2-enoyl-[acp]. (3R)-3-Hydroxypalmitoyl-[acyl-carrier protein] <=> trans-Hexadec-2-enoyl-[acp] + H2O (R04544, EC 4.2.1.59). Catalysed by 3-hydroxyacyl-[acyl-carrier protein] dehydratase / trans-2-decenoyl-[acyl-carrier protein] isomerase: fabA; 3-hydroxyacyl-[acyl-carrier-protein] dehydratase: fabZ.
(28) trans-Hexadec-2-enoyl-[acp] <=> Hexadecanoyl-[acp]. Hexadecanoyl-[acp] + NAD+ <=> trans-Hexadec-2-enoyl-[acp] + NADH + H+ (R04969, EC 1.3.1.9). Catalysed by enoyl-[acyl-carrier protein] reductase I: fabI. Alternatively: Hexadecanoyl-[acp] + NADP+ <=> trans-Hexadec-2-enoyl-[acp] + NADPH + H+ (R04970, EC 1.3.1.10). Catalysed by enoyl-[acyl-carrier protein] reductase I: fabI.

## Fatty acid biosynthesis, initiation (module M00082, complete in this genome)
(1) Acetyl-CoA <=> Malonyl-CoA. ATP + Acetyl-CoA + HCO3- <=> ADP + Orthophosphate + Malonyl-CoA (R00742, EC 6.4.1.2). Catalysed by acetyl-CoA carboxylase, biotin carboxylase subunit: accC (NIK97_02245); acetyl-CoA carboxylase carboxyl transferase subunit alpha: NIK97_08570; acetyl-CoA carboxylase carboxyl transferase subunit beta: accD (NIK97_08890); acetyl-CoA carboxylase biotin carboxyl carrier protein: accB (NIK97_02250).
(2) Malonyl-CoA => Malonyl-[acyl-carrier protein]. Malonyl-CoA + Acyl-carrier protein <=> CoA + Malonyl-[acyl-carrier protein] (R01626, EC 2.3.1.39). Catalysed by [acyl-carrier-protein] S-malonyltransferase: fabD (NIK97_11770).
(3) From the substrate of step 1: Acetyl-CoA => Acetyl-[acyl-carrier protein]. Reaction R01624. No gene is listed for this step.
(4) Acetyl-[acyl-carrier protein] + Malonyl-[acyl-carrier protein] => Acetoacetyl-[acp]. Reaction R04355 (fabB, NIK97_01990, NIK97_01995, fabF), as in step 1 of module M00083.
Alternative to steps 3-4: Acetyl-CoA + Malonyl-[acyl-carrier protein] => Acetoacetyl-[acp]. Acetyl-CoA + Malonyl-[acyl-carrier protein] <=> Acetoacetyl-[acp] + CoA + CO2 (R10707, EC 2.3.1.180). Catalysed by 3-oxoacyl-[acyl-carrier-protein] synthase III: NIK97_01340.

## Further reactions
Hexadecanoic acid => Palmitoyl-CoA. ATP + Hexadecanoic acid + CoA <=> AMP + Palmitoyl-CoA + Diphosphate (R01280, EC 6.2.1.3). Catalysed by long-chain-fatty-acid---CoA ligase: NIK97_10790.
Acyl-[acyl-carrier protein] + Malonyl-[acyl-carrier protein] => 3-Oxoacyl-[acyl-carrier protein]. Acyl-[acyl-carrier protein] + Malonyl-[acyl-carrier protein] <=> 3-Oxoacyl-[acyl-carrier protein] + CO2 + Acyl-carrier protein (R02768, EC 2.3.1.179, 2.3.1.41). Catalysed by 3-oxoacyl-[acyl-carrier-protein] synthase I: fabB; 3-oxoacyl-[acyl-carrier-protein] synthase II: NIK97_01990, NIK97_01995, fabF.
3-Oxoacyl-[acyl-carrier protein] <=> (3R)-3-Hydroxyacyl-[acyl-carrier protein]. (3R)-3-Hydroxyacyl-[acyl-carrier protein] + NADP+ <=> 3-Oxoacyl-[acyl-carrier protein] + NADPH + H+ (R02767, EC 1.1.1.100). Catalysed by 3-oxoacyl-[acyl-carrier protein] reductase: NIK97_02495, NIK97_03180, NIK97_06620, NIK97_08605, fabG, NIK97_19310.
(3R)-3-Hydroxyacyl-[acyl-carrier protein] <=> trans-2,3-Dehydroacyl-[acyl-carrier protein]. (3R)-3-Hydroxyacyl-[acyl-carrier protein] <=> trans-2,3-Dehydroacyl-[acyl-carrier protein] + H2O (R10208, EC 4.2.1.59). Catalysed by 3-hydroxyacyl-[acyl-carrier protein] dehydratase / trans-2-decenoyl-[acyl-carrier protein] isomerase: fabA; 3-hydroxyacyl-[acyl-carrier-protein] dehydratase: fabZ.
trans-2,3-Dehydroacyl-[acyl-carrier protein] <=> Acyl-[acyl-carrier protein]. Acyl-[acyl-carrier protein] + NAD+ <=> trans-2,3-Dehydroacyl-[acyl-carrier protein] + NADH + H+ (R01403, EC 1.3.1.9). Catalysed by enoyl-[acyl-carrier protein] reductase I: fabI.
trans-2,3-Dehydroacyl-[acyl-carrier protein] <=> Acyl-[acyl-carrier protein]. Acyl-[acyl-carrier protein] + NADP+ <=> trans-2,3-Dehydroacyl-[acyl-carrier protein] + NADPH + H+ (R01404, EC 1.3.1.10). Catalysed by enoyl-[acyl-carrier protein] reductase I: fabI.
Hexadecanoyl-[acp] + Malonyl-[acyl-carrier protein] => 3-Oxostearoyl-[acp]. Hexadecanoyl-[acp] + Malonyl-[acyl-carrier protein] <=> 3-Oxostearoyl-[acp] + Acyl-carrier protein + CO2 (R07762, EC 2.3.1.179, 2.3.1.41). Catalysed by 3-oxoacyl-[acyl-carrier-protein] synthase I: fabB; 3-oxoacyl-[acyl-carrier-protein] synthase II: NIK97_01990, NIK97_01995, fabF.
3-Oxostearoyl-[acp] <=> (3R)-3-Hydroxyoctadecanoyl-[acyl-carrier protein]. 3-Oxostearoyl-[acp] + NADPH + H+ <=> (3R)-3-Hydroxyoctadecanoyl-[acyl-carrier protein] + NADP+ (R07763, EC 1.1.1.100). Catalysed by 3-oxoacyl-[acyl-carrier protein] reductase: NIK97_02495, NIK97_03180, NIK97_06620, NIK97_08605, fabG, NIK97_19310.
(3R)-3-Hydroxyoctadecanoyl-[acyl-carrier protein] <=> (2E)-Octadecenoyl-[acp]. (3R)-3-Hydroxyoctadecanoyl-[acyl-carrier protein] <=> (2E)-Octadecenoyl-[acp] + H2O (R07764, EC 2.3.1.-, 4.2.1.-). Catalysed by 3-hydroxyacyl-[acyl-carrier-protein] dehydratase: fabZ.
(2E)-Octadecenoyl-[acp] <=> Octadecanoyl-[acyl-carrier protein]. (2E)-Octadecenoyl-[acp] + NADH + H+ <=> Octadecanoyl-[acyl-carrier protein] + NAD+ (R07765, EC 1.3.1.9). Catalysed by enoyl-[acyl-carrier protein] reductase I: fabI.
trans-Dec-2-enoyl-[acp] <=> cis-Dec-3-enoyl-[acp] (R07639, EC 5.3.3.14). Catalysed by 3-hydroxyacyl-[acyl-carrier protein] dehydratase / trans-2-decenoyl-[acyl-carrier protein] isomerase: fabA.
Long-chain fatty acid => Long-chain acyl-CoA. ATP + Long-chain fatty acid + CoA <=> AMP + Diphosphate + Long-chain acyl-CoA (R00390, EC 6.2.1.3). Catalysed by long-chain-fatty-acid---CoA ligase: NIK97_10790.

## Other genes on the map
NIK97_11780: acyl carrier protein [K02078]

## Compounds on the reference map, across all species
Acetyl-CoA; Malonyl-CoA; Palmitoyl-CoA; Acyl-[acyl-carrier protein]; Acyl-carrier protein; Hexadecanoic acid; Malonate; Long-chain fatty acid; 3-Oxoacyl-[acyl-carrier protein]; trans-2,3-Dehydroacyl-[acyl-carrier protein]; (9Z)-Octadecenoic acid; Oleoyl-[acyl-carrier protein]; Malonyl-[acyl-carrier protein]; (3R)-3-Hydroxyacyl-[acyl-carrier protein]; Octadecanoic acid; Decanoic acid; Dodecanoic acid; Long-chain acyl-CoA; Acetyl-[acyl-carrier protein]; Octadecanoyl-[acyl-carrier protein]; cis-Dec-3-enoyl-[acp]; But-2-enoyl-[acyl-carrier protein]; (3R)-3-Hydroxybutanoyl-[acyl-carrier protein]; (3R)-3-Hydroxydecanoyl-[acyl-carrier protein]; (3R)-3-Hydroxyoctanoyl-[acyl-carrier protein]; (3R)-3-Hydroxypalmitoyl-[acyl-carrier protein]; (3R)-3-Hydroxytetradecanoyl-[acyl-carrier protein]; Dodecanoyl-[acyl-carrier protein]; Acetoacetyl-[acp]; Butyryl-[acp]; 3-Oxohexanoyl-[acp]; (3R)-3-Hydroxyhexanoyl-[acyl-carrier protein]; trans-Hex-2-enoyl-[acp]; Hexanoyl-[acp]; 3-Oxooctanoyl-[acp]; trans-Oct-2-enoyl-[acp]; Octanoyl-[acp]; 3-Oxodecanoyl-[acp]; trans-Dec-2-enoyl-[acp]; Decanoyl-[acp]; 3-Oxododecanoyl-[acp]; (3R)-3-Hydroxydodecanoyl-[acyl-carrier protein]; trans-Dodec-2-enoyl-[acp]; 3-Oxotetradecanoyl-[acp]; trans-Tetradec-2-enoyl-[acp]; Tetradecanoyl-[acp]; 3-Oxohexadecanoyl-[acp]; trans-Hexadec-2-enoyl-[acp]; Hexadecanoyl-[acp]; Octanoic acid; Tetradecanoic acid; (9Z)-Hexadecenoic acid; 3-Oxostearoyl-[acp]; (3R)-3-Hydroxyoctadecanoyl-[acyl-carrier protein]; (2E)-Octadecenoyl-[acp]; Hexadecenoyl-[acyl-carrier protein]; Long-chain acyl-[acyl-carrier protein]; n-7 Unsaturated acyl-[acyl-carrier protein]

## Modules complete in this genome
beta-Oxidation, acyl-CoA synthesis (M00086)
Fatty acid biosynthesis, initiation (M00082)
Fatty acid biosynthesis, elongation (M00083)

## Related pathways
Citrate cycle (TCA cycle); Fatty acid degradation; Mycolic acid biosynthesis; beta-Alanine metabolism; Glycerolipid metabolism; Glycerophospholipid metabolism; Pyruvate metabolism; Lipoic acid metabolism
